TCA cycle II (plants and fungi)

Organism: Linum usitatissimum
Source: FlaxCyc enzyme list, placed on PMN pathways by enzyme name (computationally predicted pathway/genome database)

Reaction steps:
1. fumarate + H2O <=> (S)-malate (EC 4.2.1.2; FUMHYDR-RXN)
   enzyme: fumarase C, encoded by LUS10020141.G, LUS10028532.G, LUS10032296.G, LUS10009114.G
   follows step 9
2. (S)-malate + NAD+ <=> oxaloacetate + NADH + H+ (EC 1.1.1.37; MALATE-DEH-RXN)
   enzyme: malate dehydrogenase, encoded by LUS10014149.G, LUS10034458.G, LUS10020501.G, LUS10025823.G, LUS10019096.G, LUS10011587.G, LUS10038668.G, LUS10000275.G, LUS10011819.G, LUS10021870.G, LUS10038278.G, LUS10038323.G, LUS10012964.G, LUS10041144.G, LUS10037561.G, LUS10012459.G, LUS10011125.G, LUS10021666.G, LUS10043025.G, LUS10006036.G, LUS10006037.G, LUS10013680.G, LUS10017939.G, LUS10036186.G, LUS10034963.G, LUS10021183.G, LUS10037935.G, LUS10021184.G, LUS10039642.G, LUS10005483.G, LUS10005484.G, LUS10026122.G
3. acetyl-CoA + H2O + oxaloacetate => citrate + coenzyme A + H+ (EC 2.3.3.3, 2.3.3.16, 2.3.3.1; CITSYN-RXN)
   enzyme: citrate synthase, encoded by LUS10019688.G, LUS10031385.G, LUS10031384.G, LUS10006943.G, LUS10010945.G
4. citrate <=> cis-aconitate + H2O (EC 4.2.1.3; ACONITATEDEHYDR-RXN)
   enzyme: aconitase, encoded by LUS10031561.G, LUS10028405.G, LUS10021533.G, LUS10027165.G, LUS10041858.G, LUS10015116.G, LUS10039678.G, LUS10040070.G
5. cis-aconitate + H2O <=> D-threo-isocitrate (EC 4.2.1.3; ACONITATEHYDR-RXN)
   enzyme: aconitase, encoded by LUS10031561.G, LUS10028405.G, LUS10021533.G, LUS10027165.G, LUS10041858.G, LUS10015116.G, LUS10039678.G, LUS10040070.G
6. NAD+ + D-threo-isocitrate => 2-oxoglutarate + NADH + CO2 (EC 1.1.1.286, 1.1.1.41; ISOCITRATE-DEHYDROGENASE-NAD+-RXN)
   enzyme: isocitrate dehydrogenase, encoded by LUS10010431.G, LUS10012111.G, LUS10022252.G, LUS10020798.G, LUS10014436.G, LUS10028374.G, LUS10007380.G, LUS10013806.G, LUS10023937.G, LUS10041824.G, LUS10002221.G, LUS10023192.G, LUS10013090.G, LUS10026519.G
7. 2-oxoglutarate + coenzyme A + NAD+ => succinyl-CoA + CO2 + NADH (EC 1.2.1.105; 2OXOGLUTARATEDEH-RXN)
   no enzyme is linked to this step in the database
8. succinyl-CoA + ADP + phosphate <=> succinate + coenzyme A + ATP (EC 6.2.1.5; SUCCCOASYN-RXN)
   enzyme: succinyl-CoA synthetase, encoded by LUS10010185.G, LUS10010186.G, LUS10010187.G, LUS10013440.G, LUS10028767.G, LUS10017331.G, LUS10017337.G, LUS10017389.G, LUS10024923.G, LUS10003877.G, LUS10040992.G, LUS10003620.G, LUS10022902.G, LUS10006405.G, LUS10008238.G
9. an electron-transfer quinone + succinate [in] <=> an electron-transfer quinol + fumarate [in] (EC 1.3.5.1; RXN-14971; location: inner membrane (sensu Gram-negative Bacteria))
   enzyme: succinate dehydrogenase, encoded by LUS10040198.G, LUS10042141.G, LUS10021742.G, LUS10034122.G, LUS10022319.G, LUS10004231.G, LUS10024015.G, LUS10009768.G, LUS10014879.G, LUS10006480.G, LUS10028289.G, LUS10041739.G, LUS10032113.G, LUS10014573.G, LUS10042661.G, LUS10008448.G, LUS10013373.G

Genes (95): LUS10020141.G, LUS10028532.G, LUS10032296.G, LUS10009114.G, LUS10014149.G, LUS10034458.G, LUS10020501.G, LUS10025823.G, LUS10019096.G, LUS10011587.G, LUS10038668.G, LUS10000275.G, LUS10011819.G, LUS10021870.G, LUS10038278.G, LUS10038323.G, LUS10012964.G, LUS10041144.G, LUS10037561.G, LUS10012459.G, LUS10011125.G, LUS10021666.G, LUS10043025.G, LUS10006036.G, LUS10006037.G, LUS10013680.G, LUS10017939.G, LUS10036186.G, LUS10034963.G, LUS10021183.G, LUS10037935.G, LUS10021184.G, LUS10039642.G, LUS10005483.G, LUS10005484.G, LUS10026122.G, LUS10019688.G, LUS10031385.G, LUS10031384.G, LUS10006943.G, LUS10010945.G, LUS10031561.G, LUS10028405.G, LUS10021533.G, LUS10027165.G, LUS10041858.G, LUS10015116.G, LUS10039678.G, LUS10040070.G, LUS10010431.G, LUS10012111.G, LUS10022252.G, LUS10020798.G, LUS10014436.G, LUS10028374.G, LUS10007380.G, LUS10013806.G, LUS10023937.G, LUS10041824.G, LUS10002221.G, LUS10023192.G, LUS10013090.G, LUS10026519.G, LUS10010185.G, LUS10010186.G, LUS10010187.G, LUS10013440.G, LUS10028767.G, LUS10017331.G, LUS10017337.G, LUS10017389.G, LUS10024923.G, LUS10003877.G, LUS10040992.G, LUS10003620.G, LUS10022902.G, LUS10006405.G, LUS10008238.G, LUS10040198.G, LUS10042141.G, LUS10021742.G, LUS10034122.G, LUS10022319.G, LUS10004231.G, LUS10024015.G, LUS10009768.G, LUS10014879.G, LUS10006480.G, LUS10028289.G, LUS10041739.G, LUS10032113.G, LUS10014573.G, LUS10042661.G, LUS10008448.G, LUS10013373.G

Identifier: PWY-5690
Synonyms: TCA cycle -- aerobic respiration; tricarboxylic acid cycle; citric acid cycle; Szent-Gyorgyi-Krebs cycle; Krebs cycle
Pathway class: TCA cycle
Part of: superpathway of cytosolic glycolysis (plants), pyruvate dehydrogenase and TCA cycle
Evidence in the reference record: computational

Summary (from the reference record of this pathway):
One of the main differences between the eukaryotic TCA cycle (described in this pathway) and the prokaryotic TCA cycle I (prokaryotic) is that the later contains an alternative route between (S)-malate and oxaloacetate, catalyzed by the enzyme malate:quinone oxidoreductase (EC 1.1.99.16). That enzyme is found in some bacteria, but is absence from most eukaryotes, in which the reaction is catalyzed only by the mitochondrial malate dehydrogenase (EC 1.1.1.37). Another difference concerns the enzyme isocitrate dehydrogenase. Prokaryotes possess only an isocitrate dehydrogenase (NADP-dependent) form, which supports both respiration via the TCA cycle and glutamate biosynthesis for anabolic reactions. Eukaryotes, on the other hand, have two types of the enzyme - NADP-dependent forms (EC 1.1.1.42) and NAD-dependent forms (EC 1.1.1.41). It has been shown that the NADP-dependent enzymes are involved primarily in glutamate biosynthesis, while the NAD-dependent enzymes are involved in respiration [PMID 2198251].
